Organism: Kaistia 32K, genome GCF_016629525.1 (Alphaproteobacteria); 1 of 18 orthologous groups of one pathway present.

- VirJ, Type IV secretion/DNA transfer system protein VirJ (COG3946): K32_RS16785 (WP_201400622.1, 471 aa)
Not found in this genome: VirB1 (COG6031), VirB2 (COG3838), VirB3 (COG3702), VirB4 (COG3451), VirB5 (COG6032), VirB6 (COG3704), VirB7 (COG6033), VirB8 (COG3736), VirB9 (COG3504), VirB10 (COG2948), VirB11 (COG0630), VirD2 (COG3843), VirD4 (COG3505), TraF (COG4959), TrbD (COG5268), TrbF (COG3701), TrbL (COG3846)

Pathway or system: Type IV secretion system.
